Pyridoxine 5'-phosphate biosynthesis in Actinomadura montaniterrae

Class: Cofactor biosynthesis. Proteins placed by automatic annotation (unreviewed entries).

Sub-pathway: pyridoxine 5'-phosphate from D-erythrose 4-phosphate
Step 3 of 5: phosphoserine transaminase (EC 2.6.1.52). Genes: serC (F9B16_23215, A0A6L3VV74)
  O-phospho-L-serine + 2-oxoglutarate = 3-phosphooxypyruvate + L-glutamate [RHEA:14329]
  4-(phosphooxy)-L-threonine + 2-oxoglutarate = (R)-3-hydroxy-2-oxo-4-phosphooxybutanoate + L-glutamate [RHEA:16573]
